L-serine biosynthesis in Ectopseudomonas guguanensis

Class: Amino-acid biosynthesis. Proteins placed by automatic annotation (unreviewed entries).

Sub-pathway: L-serine from 3-phospho-D-glycerate
Step 1 of 3: phosphoglycerate dehydrogenase (EC 1.1.1.95); 2-oxoglutarate reductase (EC 1.1.1.399). Genes: SAMN05216213_104175 (A0A1H0TI63)
  (2R)-3-phosphoglycerate + NAD(+) = 3-phosphooxypyruvate + NADH + H(+) [RHEA:12641]
  (R)-2-hydroxyglutarate + NAD(+) = 2-oxoglutarate + NADH + H(+) [RHEA:49612]
Step 2 of 3: phosphoserine transaminase (EC 2.6.1.52). Genes: serC (SAMN05216213_106215, A0A1H0W3X9)
  O-phospho-L-serine + 2-oxoglutarate = 3-phosphooxypyruvate + L-glutamate [RHEA:14329]
  4-(phosphooxy)-L-threonine + 2-oxoglutarate = (R)-3-hydroxy-2-oxo-4-phosphooxybutanoate + L-glutamate [RHEA:16573]
Step 3 of 3: phosphoserine phosphatase (EC 3.1.3.3). Genes: SAMN05216213_102447 (A0A1H0NXV8)
  O-phospho-L-serine + H2O = L-serine + phosphate [RHEA:21208]
  O-phospho-D-serine + H2O = D-serine + phosphate [RHEA:24873]
